Organism: Bizionia paragorgiae. Proteins placed by automatic annotation (unreviewed entries).

Member: UDP-glucose 4-epimerase (EC 5.1.3.2). Genes: SAMN04487990_109143 (A0A1H4A0Y4)
  UDP-alpha-D-glucose = UDP-alpha-D-galactose [RHEA:22168]

Pathway: galactose metabolism (carbohydrate metabolism) in Bizionia paragorgiae.
